EMBL GEMs Leucobacter komagatae VKM ST2845: Folate Metabolism
Organism: Leucobacter komagatae VKM ST2845
15 reactions and 11 genes.
The model file names no subsystems; reactions are grouped by the subsystem or pathway that their identifiers have in BiGG, VMH, KEGG or MetaCyc, so a group may be only a fragment of its pathway.

1. Glycolaldehyde dehydrogenase (GCALDD), EC 1.2.1.21
   Glycolaldehyde + H2O + NAD+ => Glycolate + 2 H+ + NADH  (cytosol)
   Genes: WP_042543766.1 or WP_042544377.1

2. 2-amino-4-hydroxy-6-hydroxymethyldihydropteridine diphosphokinase (HPPK)
   ATP + 2 Amino 4 hydroxy 6 hydroxymethyl 7 8 dihydropteridine => AMP + H+ + 2 Amino 4 hydroxy 6 hydroxymethyl 7 8 dihydropteridine diphosphate  (cytosol)
   Genes: WP_084767220.1

3. Dihydropteroate synthase (FOLD3), EC 2.5.1.15
   4-Aminobenzoate + 2 Amino 4 hydroxy 6 hydroxymethyl 7 8 dihydropteridine diphosphate => Dihydropteroate + Diphosphate  (cytosol)
   Genes: WP_042544984.1 or WP_084767220.1

4. Dihydrofolate reductase (DHFOR2)
   7,8-Dihydrofolate + NADP+ <=> NADPH + Folate  (cytosol)

5. Folate reductase (FOLR2), EC 1.5.1.3
   NADPH + Folate => 7,8-Dihydrofolate + NADP+  (cytosol)
   Genes: WP_042542428.1

6. Aminomethyltransferase (FOMETRi), EC 2.1.2.10
   5-Formyltetrahydrofolate + H+ => H2O + 5,10-Methenyltetrahydrofolate  (cytosol)
   Genes: WP_042543150.1

7. Methenyltetrahydrofolate cyclohydrolase (MTHFC), EC 3.5.4.9
   H2O + 5,10-Methenyltetrahydrofolate <=> 10-Formyltetrahydrofolate + H+  (cytosol)
   Genes: WP_042543851.1

8. Formyltetrahydrofolate deformylase (FTHFD), EC 3.5.1.10
   10-Formyltetrahydrofolate + H2O => Formate + H+ + 5,6,7,8-Tetrahydrofolate  (cytosol)
   Genes: WP_052492548.1

9. Glycine Cleavage System (GLYCL), EC 2.1.2.10
   Glycine + NAD+ + 5,6,7,8-Tetrahydrofolate => CO2 + 5,10-Methylenetetrahydrofolate + NADH + Ammonium  (cytosol)
   Genes: WP_042543151.1

10. Methylenetetrahydrofolate dehydrogenase (NADP) (MTHFD), EC 1.5.1.5
   5,10-Methylenetetrahydrofolate + NADP+ <=> 5,10-Methenyltetrahydrofolate + NADPH  (cytosol)
   Genes: WP_042543851.1

11. Tetrahydrofolate aminomethyltransferase (THFAT), EC 2.1.2.10
   H2O + 5,10-Methenyltetrahydrofolate => 5-Formyltetrahydrofolate + H+  (cytosol)

12. 5 formethyltetrahydrofolate cyclo ligase (FTHFCL), EC 6.3.3.2
   5-Formyltetrahydrofolate + ATP => ADP + 5,10-Methenyltetrahydrofolate + Phosphate  (cytosol)
   Genes: WP_052492679.1

13. Methylenetetrahydrofolate dehydrogenase  NAD (MTHFD2i), EC 1.5.1.15
   5,10-Methylenetetrahydrofolate + NAD+ => 5,10-Methenyltetrahydrofolate + NADH  (cytosol)
   Genes: WP_042543851.1

14. 5,10-methylenetetrahydrofolate reductase (NADH) (MTHFR2), EC 1.5.1.20
   2 H+ + 5,10-Methylenetetrahydrofolate + NADH => 5-Methyltetrahydrofolate + NAD+  (cytosol)
   Genes: WP_042542444.1

15. 5 10 methylenetetrahydrofolatereductase  NADPH (MTHFR3), EC 1.5.1.20
   2 H+ + 5,10-Methylenetetrahydrofolate + NADPH => 5-Methyltetrahydrofolate + NADP+  (cytosol)
   Genes: WP_042542444.1